Minicystis-rosea (paromita98/RECONSTRUCTION-OF-GENOME-SCALE-METABOLIC-MODEL): glyphosate degradation II
Organism: Minicystis rosea
5 reactions.

1. glycine:oxygen oxidoreductase (deaminating) (rxn00269_c0), EC 1.4.3.19
   H2O + O2 + Glycine → H2O2 + NH3 + Glyoxalate  (cytosol)
   KEGG R00366; MetaNetX MNXR100352

2. D-alanine:oxygen oxidoreductase (deaminating) (rxn04092_c0), EC 1.4.3.19
   H2O + O2 + D-Alanine → Pyruvate + H2O2 + NH3  (cytosol)
   KEGG R05861; MetaNetX MNXR97134

3. sarcosine:oxygen oxidoreductase (deaminating) (rxn04093_c0), EC 1.4.3.19
   H2O + O2 + Sarcosine → H2O2 + Glyoxalate + Methanamine  (cytosol)
   KEGG R05862; MetaNetX MNXR109895

4. N-ethylglycine:oxygen oxidoreductase (deaminating) (rxn04094_c0), EC 1.4.3.19
   H2O + O2 + N-Ethylglycine → H2O2 + Glyoxalate + Ethylamine  (cytosol)
   KEGG R05863; MetaNetX MNXR109896

5. glycine oxidase (rxn23045_c0), EC 1.4.3.19
   O2 + Glycine → H+ + H2O2 + Iminoglycine  (cytosol)